AGORA2 Propionibacterium namnetense NTS 31307302: Urea cycle
Organism: Propionibacterium namnetense NTS 31307302
5 reactions and 3 genes.
Reactions are grouped by the subsystem they have in other AGORA2 strains.

reaction | equation | compartment | EC | gene rule | PMID
N-acetylglutamate synthase | Acetyl-CoA + L-glutamate → N-acetyl-L-glutamate(2-) + CoA + H+ | cytoplasm | 2.3.1.1 | A5483_RS06465 | -
N-acetyl-g-glutamyl-phosphate reductase | 2-acetamido-5-oxopentanoate + NADP+ + phosphate ⇌ N-acetyl-L-gamma-glutamyl phosphate(3-) + H+ + NADPH | cytoplasm | 1.2.1.38 | A5483_RS06470 | -
L-Glutamate 5-Semialdehyde Dehydratase (Spontaneous) | L-Glutamate 5-semialdehyde → 1-Pyrroline-5-carboxylate + H2O + H+ | cytoplasm | - | - | -
ornithine carbamoyltransferase | Carbamoyl phosphate + Ornithine ⇌ L-citrulline + H+ + phosphate | cytoplasm | 2.1.3.3 | A5483_RS03015 | -
Ornithine Decarboxylase | H+ + Ornithine → CO2 + Putrescine | cytoplasm | 4.1.1.17 | - | -

Genes: A5483_RS06465, A5483_RS06470, A5483_RS03015